MapMan bin: Lipid metabolism > phytosterol biosynthesis > phytosterol C4-demethylation complex > sterone ketoreductase component SKR
Species: Arabidopsis thaliana
Database: MapMan bin assignment (PLAZA 5.0)
Identifier: 5.5.2.4
Parent bin: Lipid metabolism > phytosterol biosynthesis > phytosterol C4-demethylation complex

Genes assigned to this bin (4):
AT4G13180, AT5G18210, AT3G03980, AT3G04000
